Organism: Physcomitrella patens
Source: MossCyc enzyme list, placed on PMN pathways by enzyme name (computationally predicted pathway/genome database)

Reactions in order:
1. chorismate => prephenate (EC 5.4.99.5)
   enzyme: chorismate mutase, encoded by Pp3c13_17100, Pp3c3_23850
2. prephenate + L-glutamate <=> L-arogenate + 2-oxoglutarate (EC 2.6.1.79)
   no enzyme is linked to this step in the database
3. H+ + L-arogenate => CO2 + H2O + L-phenylalanine (EC 4.2.1.91)
   enzyme: arogenate dehydratase, encoded by Pp3c2_9380, Pp3c18_4480, Pp3c19_13030, Pp3c17_22810

Genes (6): Pp3c13_17100, Pp3c3_23850, Pp3c2_9380, Pp3c18_4480, Pp3c19_13030, Pp3c17_22810

This is the pathway L-phenylalanine biosynthesis II

Identifier: PWY-3462
Pathway class: L-phenylalanine Biosynthesis
Part of: superpathway of L-phenylalanine and L-tyrosine biosynthesis
Evidence in the reference record: computational

Summary (from the reference record of this pathway):
The three aromatic amino acids, tryptophan, tyrosine, and phenylalanine, derived from the common precursor chorismate, are not only constituents of proteins but also precursors of many secondary metabolites found in plants. There are two possible routes to synthesize phenylalanine from the intermediate prephenate: via arogenate by the activity of prephenate aminotransferase or via phenylpyruvate by the activity of prephenate dehydratase. The phenylpyruvate route has been confirmed in many microorganisms including E.coli and yeast. However, compiling evidence suggests that many plants employ the arogenate route. There is so far no evidence for the phenylpyruvate route in plants. Prephenate dehydratase has never been detected in any plants. Yet, the two alternative routes have been reported co-exist in many microorganisms. Arogenate is the branch-point and the immediate precursor for the synthesis of both tyrosine and phenylalanine. Arogenate dehydratase is the key enzyme channeling arogenate towards phenylalanine synthesis. Its activity is strongly feedback inhibited by phenylalanine.
